Fructose and mannose metabolism in Campylobacter fetus subsp venerealis NCTC 10354
Subsystem of AGORA2 Campylobacter fetus subsp venerealis NCTC 10354, a genome-scale metabolic model of Campylobacter fetus subsp venerealis NCTC 10354, version 2.01. It holds 5 reactions and 8 genes.

1. D-Fructose 1-Phosphate D-Glyceraldehyde-3-Phosphate-Lyase (FBA2), EC 4.1.2.13
   D-Fructose 1-phosphate <=> Dihydroxyacetone phosphate + D-Glyceraldehyde  (cytosol)
   Genes: CFV354_RS03010
   Rhea 30854; KEGG R02568; MetaNetX MNXR99460

2. Fructose-2, 6-Bisphosphate 2-Phosphatase (FBP26), EC 3.1.3.46
   beta-D-fructofuranose 2,6-bisphosphate(4-) + Water => D-Fructose 6-phosphate + hydrogenphosphate  (cytosol)
   Genes: CFV354_RS09360 or CFV354_RS09365
   KEGG R02731; MetaNetX MNXR99466

3. Phosphomannomutase (PMANM), EC 5.4.2.8
   D-Mannose 1-phosphate <=> D-Mannose 6-phosphate  (cytosol)
   Genes: CFV354_RS00825
   Rhea 11143; KEGG R01818; MetaNetX MNXR101729

4. salicylaldehyde:NAD+ oxidoreductase (SCALDOR)
   Water + Nicotinamide adenine dinucleotide + Salicylaldehyde <=> 2 proton + Nicotinamide adenine dinucleotide - reduced + Salicylic acid, o-Hydroxybenzoic acid  (cytosol)
   Genes: CFV354_RS07880 or WP_002850422.1

5. xylose isomerase (XYLI2), EC 5.3.1.5
   D-glucose <=> D-Fructose  (cytosol)
   Genes: WP_035169146.1 or CFV354_RS00710
   MetaNetX MNXR93649